MapMan bin: Solute transport > carrier-mediated transport > MFS superfamily > organic anion transporter (OATP)
Species: Anthoceros agrestis
Database: MapMan bin assignment (PLAZA 5.0)
Identifier: 24.2.2.12
Parent bin: Solute transport > carrier-mediated transport > MFS superfamily

Genes assigned to this bin (1):
- AagrBONN_evm.TU.Sc2ySwM_228.2431
